A KEGG organism pathway
Organism: Frigidibacter mobilis (Prokaryotes > Bacteria > Alphaproteobacteria > Frigidibacter)
Derived from the reference map by orthology, which does not show that the pathway is active here.

Reaction sequence 1
Step 1: D-Glucose 1-phosphate => ADP-glucose. ATP + D-Glucose 1-phosphate <=> Diphosphate + ADP-glucose (R00948, EC 2.7.7.27). Catalysed by glucose-1-phosphate adenylyltransferase: AKL17_1312, AKL17_4623.
Step 2: ADP-glucose => Amylose. ADP-glucose + Amylose <=> ADP + Amylose (R02421, EC 2.4.1.21). Catalysed by starch synthase: AKL17_4622.
Step 3: Amylose <=> Starch (R02110, EC 2.4.1.18). Catalysed by 1,4-alpha-glucan branching enzyme: AKL17_4624.
Step 4: Starch => Maltodextrin. Starch + n H2O <=> (n+1) Maltodextrin (R11261, EC 3.2.1.68). Catalysed by isoamylase: AKL17_1310, AKL17_4621.
Step 5: Maltodextrin <=> 1-alpha-D-[(1->4)-alpha-D-Glucosyl](n-1)-alpha-D-glucopyranoside (R01824, EC 5.4.99.15). Catalysed by (1->4)-alpha-D-glucan 1-alpha-D-glucosylmutase: AKL17_1309.
Step 6: 1-alpha-D-[(1->4)-alpha-D-Glucosyl](n-1)-alpha-D-glucopyranoside => alpha,alpha-Trehalose. 1-alpha-D-[(1->4)-alpha-D-Glucosyl](n-1)-alpha-D-glucopyranoside + H2O <=> alpha,alpha-Trehalose + Maltodextrin (R11256, EC 3.2.1.141). Catalysed by maltooligosyltrehalose trehalohydrolase: AKL17_1308.

Reaction sequence 2
Step 1: Starch => D-Glucose 1-phosphate. Starch + Orthophosphate <=> Amylose + D-Glucose 1-phosphate (R02111, EC 2.4.1.1). Catalysed by glycogen phosphorylase: AKL17_4625.
Step 2: D-Glucose 1-phosphate <=> D-Glucose 6-phosphate (R08639, EC 5.4.2.2). Catalysed by phosphoglucomutase: AKL17_4620.

Further reactions
- D-Glucose 1-phosphate => UDP-glucose. UTP + D-Glucose 1-phosphate <=> Diphosphate + UDP-glucose (R00289, EC 2.7.7.9). Catalysed by UTP--glucose-1-phosphate uridylyltransferase: AKL17_4307.
- D-Glucose => D-Glucose 6-phosphate. ATP + D-Glucose <=> ADP + D-Glucose 6-phosphate (R00299, EC 2.7.1.2). Catalysed by glucokinase: AKL17_1284.
- D-Glucose 6-phosphate <=> D-Fructose 6-phosphate (R00771, EC 5.3.1.9). Catalysed by glucose-6-phosphate isomerase: AKL17_2490.
- UDP-glucose + D-Glucose 6-phosphate => alpha,alpha'-Trehalose 6-phosphate. UDP-glucose + alpha-D-Glucose 6-phosphate <=> UDP + alpha,alpha'-Trehalose 6-phosphate (R02737, EC 2.4.1.15). Catalysed by trehalose 6-phosphate synthase: AKL17_4574.
- alpha,alpha'-Trehalose 6-phosphate => alpha,alpha-Trehalose. alpha,alpha'-Trehalose 6-phosphate + H2O <=> alpha,alpha-Trehalose + Orthophosphate (R02778, EC 3.1.3.12). Catalysed by trehalose 6-phosphate phosphatase: AKL17_4573.
- Cellobiose => D-Glucose. Cellobiose + H2O <=> 2 D-Glucose (R00306, EC 3.2.1.21). Catalysed by beta-glucosidase: AKL17_1285.
- Cellodextrin => Cellobiose + D-Glucose. Cellodextrin + (n-2) H2O <=> (n-2) D-Glucose + Cellobiose (R02887, EC 3.2.1.21). Catalysed by beta-glucosidase: AKL17_1285.
- Maltose => D-Glucose. Maltose + H2O <=> 2 D-Glucose (R00028, EC 3.2.1.20). Catalysed by alpha-glucosidase: AKL17_1290, AKL17_4626.
- Sucrose => D-Glucose + D-Fructose. Sucrose + H2O <=> D-Fructose + D-Glucose (R00801, EC 3.2.1.20). Catalysed by alpha-glucosidase: AKL17_1290, AKL17_4626.
- D-Fructose => D-Fructose 6-phosphate. ATP + D-Fructose <=> ADP + D-Fructose 6-phosphate (R00760, EC 2.7.1.4). Catalysed by fructokinase: AKL17_2982.
- UDP-glucose => Cellulose. UDP-glucose + Cellulose <=> UDP + Cellulose (R02889, EC 2.4.1.12). Catalysed by cellulose synthase (UDP-forming): AKL17_1361.
- beta-D-Glucoside => D-Glucose. beta-D-Glucoside + H2O <=> D-Glucose + ROH (R03527, EC 3.2.1.21). Catalysed by beta-glucosidase: AKL17_1285.

This pathway is Starch and sucrose metabolism - Frigidibacter mobilis.
KEGG pathway daa00500
Class: Metabolism > Carbohydrate metabolism

Modules complete in this genome
- Trehalose biosynthesis, D-glucose-1P => trehalose (M00565)
- Glycogen biosynthesis, glucose-1P => glycogen/starch (M00854)
